MapMan bin: Protein modification > phosphorylation > CMGC protein kinase superfamily > CK-II protein kinase heterodimer > regulatory subunit beta
Species: Petunia axillaris
Database: MapMan bin assignment (PLAZA 5.0)
Identifier: 18.4.3.9.2
Parent bin: Protein modification > phosphorylation > CMGC protein kinase superfamily > CK-II protein kinase heterodimer

Genes assigned to this bin (5):
Peaxi162Scf00423g00816, Peaxi162Scf00103g01213, Peaxi162Scf00793g00362, Peaxi162Scf01052g00322, Peaxi162Scf00190g00611
